# Tyrosine metabolism - Natronorubrum aibiense
KEGG pathway nas00350
Organism: Natronorubrum aibiense (Prokaryotes > Archaea > Methanobacteriota > Natronorubrum)
Genes are placed on KEGG's reference pathway by orthology. The organism may not use every step.
Class: Metabolism > Amino acid metabolism

## Reactions
* L-Tyrosine <=> 3-(4-Hydroxyphenyl)pyruvate. L-Tyrosine + 2-Oxoglutarate <=> 3-(4-Hydroxyphenyl)pyruvate + L-Glutamate (R00734, EC 2.6.1.1, 2.6.1.9). Catalysed by aspartate aminotransferase: GCU68_11235, GCU68_14450, GCU68_00965; histidinol-phosphate aminotransferase: GCU68_14680.
* L-Tyrosine => Tyramine. L-Tyrosine <=> Tyramine + CO2 (R00736, EC 4.1.1.25). Catalysed by tyrosine decarboxylase / aspartate 1-decarboxylase: mfnA (GCU68_10160).
* Tyramine => 4-Hydroxyphenylacetaldehyde. Tyramine + H2O + Oxygen <=> 4-Hydroxyphenylacetaldehyde + Ammonia + Hydrogen peroxide (R02382, EC 1.4.3.21). Catalysed by primary-amine oxidase: GCU68_08890.
* 2,4-Dihydroxyhept-2-enedioate => Succinate semialdehyde. Succinate semialdehyde + Pyruvate <=> 2,4-Dihydroxyhept-2-enedioate (R01647, EC 4.1.2.52). Catalysed by 4-hydroxy-2-oxoheptanedioate aldolase: GCU68_19270.
* Succinate semialdehyde => Succinate. Succinate semialdehyde + NAD+ + H2O <=> Succinate + NADH + H+ (R00713, EC 1.2.1.16). Catalysed by succinate-semialdehyde dehydrogenase / glutarate-semialdehyde dehydrogenase: GCU68_12245.
* Succinate semialdehyde => Succinate. Succinate semialdehyde + NADP+ + H2O <=> Succinate + NADPH + H+ (R00714, EC 1.2.1.16, 1.2.1.79). Catalysed by succinate-semialdehyde dehydrogenase / glutarate-semialdehyde dehydrogenase: GCU68_12245.
* Dopamine => 3,4-Dihydroxyphenylacetaldehyde. Dopamine + H2O + Oxygen <=> 3,4-Dihydroxyphenylacetaldehyde + Ammonia + Hydrogen peroxide (R04300, EC 1.4.3.21). Catalysed by primary-amine oxidase: GCU68_08890.
